Organism: Capitella teleta. Proteins placed by automatic annotation (unreviewed entries).

Sub-pathway: acetoacetyl-CoA from succinyl-CoA
Step 1 of 1: 3-oxoacid CoA-transferase (EC 2.8.3.5). Genes: CapteG20744 (X2A9R1)
  a 3-oxo acid + succinyl-CoA = a 3-oxoacyl-CoA + succinate [RHEA:24564]

Pathway: succinyl-CoA degradation (ketone metabolism) in Capitella teleta.
